# Helicoverpa armigera nucleopolyhedrovirus SP1B

Carbohydrate-active enzymes of this genome, by CAZy family (locus or protein name [GenBank protein]).
Taxonomy ID: 51313
Lineage: Viruses; Viruses incertae sedis; Naldaviricetes; Lefavirales; Baculoviridae; Alphabaculovirus; Alphabaculovirus helarmigerae
Glycoside Hydrolases (GH) in 1 proteins; GlycosylTransferases (GT) in 2 proteins; Polysaccharide Lyases (PL) in 1 proteins; Auxiliary Activitys (AA) in 1 proteins; Carbohydrate-Binding Modules (CBM) in 3 proteins

GH18
  ORF-39 [AJP07734.1]
GT1
  ORF-127 [AJP07822.1]
GT8
  ORF-96 [AJP07791.1]
PL23
  ORF-95 [AJP07790.1]
AA10
  ORF-56 [AJP07751.1]
CBM14
  ORF-11 [AJP07706.1]
  ORF-74 [AJP07770.1]
  ORF-82 [AJP07777.1]